Organism: Neisseria wadsworthii 9715. Proteins placed by automatic annotation (unreviewed entries).

Sub-pathway: 7,8-diaminononanoate from 8-amino-7-oxononanoate (SAM route)
Step 1 of 1: adenosylmethionine--8-amino-7-oxononanoate transaminase (EC 2.6.1.62). Genes: bioA (HMPREF9370_2245, G4CT35)
  (8S)-8-amino-7-oxononanoate + S-adenosyl-L-methionine = S-adenosyl-4-methylsulfanyl-2-oxobutanoate + (7R,8S)-7,8-diammoniononanoate [RHEA:16861]

Sub-pathway: biotin from 7,8-diaminononanoate
Step 1 of 2: dethiobiotin synthase (EC 6.3.3.3). Genes: bioD (HMPREF9370_0817, G4CP08)
  (7R,8S)-7,8-diammoniononanoate + CO2 + ATP = (4R,5S)-dethiobiotin + ADP + phosphate + 3 H(+) [RHEA:15805]
  (7R,8S)-8-amino-7-(carboxyamino)nonanoate + ATP = (4R,5S)-dethiobiotin + ADP + phosphate + H(+) [RHEA:63684]
Step 2 of 2: biotin synthase (EC 2.8.1.6). Genes: bioB (HMPREF9370_2107, G4CSM5)
  (4R,5S)-dethiobiotin + (sulfur carrier)-SH + 2 reduced [2Fe-2S]-[ferredoxin] + 2 S-adenosyl-L-methionine = (sulfur carrier)-H + biotin + 2 5'-deoxyadenosine + 2 L-methionine + 2 oxidized [2Fe-2S]-[ferredoxin] [RHEA:22060]

Not placed at a step:
Member: malonyl-[acyl-carrier protein] O-methyltransferase (EC 2.1.1.197). Genes: bioC (HMPREF9370_0818, G4CP09)
  malonyl-[ACP] + S-adenosyl-L-methionine = malonyl-[ACP] methyl ester + S-adenosyl-L-homocysteine [RHEA:17105]

Pathway: biotin biosynthesis (cofactor biosynthesis) in Neisseria wadsworthii 9715.
